Multi-process regulation > TOR (Target Of Rapamycin) signalling
Carica papaya, MapMan bin assignment (PLAZA 5.0)

Identifier: 27.10
Parent bin: Multi-process regulation
Child terms with annotated genes: Multi-process regulation > TOR (Target Of Rapamycin) signalling > TORC complex (3); Multi-process regulation > TOR (Target Of Rapamycin) signalling > TOR kinase substrates (3); Multi-process regulation > TOR (Target Of Rapamycin) signalling > protein kinase (YAK1) (1)

Multi-process regulation > TOR (Target Of Rapamycin) signalling > TORC complex (3):
Cpa.g.sc520.2 Cpa.g.sc86.8 Cpa.g.sc92.4

Multi-process regulation > TOR (Target Of Rapamycin) signalling > TOR kinase substrates (3):
Cpa.g.sc86.71 Cpa.g.sc4.43 Cpa.g.sc26.125

Multi-process regulation > TOR (Target Of Rapamycin) signalling > protein kinase (YAK1) (1):
- Cpa.g.c34510
